Organism: Cucumis sativus L.
Source: MapMan bin assignment (PLAZA 5.0)

Alpha (3):
CsaV3_4G009250, CsaV3_4G037030, CsaV3_5G032400

Beta (6):
CsaV3_2G012230, CsaV3_3G002150, CsaV3_3G004100, CsaV3_3G011520, CsaV3_6G005730, CsaV3_7G003840

MapMan bin: Carbohydrate metabolism > starch metabolism > degradation > hydrolysis and phosphorolysis > amylase activities
Identifier: 3.2.3.3.1
Parent bin: Carbohydrate metabolism > starch metabolism > degradation > hydrolysis and phosphorolysis
Child terms with annotated genes: Carbohydrate metabolism > starch metabolism > degradation > hydrolysis and phosphorolysis > amylase activities > alpha amylase (3); Carbohydrate metabolism > starch metabolism > degradation > hydrolysis and phosphorolysis > amylase activities > beta amylase (6)
